Malonyl-CoA biosynthesis in Clostridium novyi NT

Class: Lipid metabolism. Proteins placed by automatic annotation (unreviewed entries).

Sub-pathway: malonyl-CoA from acetyl-CoA
Step 1 of 1: biotin carboxylase (EC 6.3.4.14). Genes: accC (NT01CX_0929, A0PXC4)
  N(6)-biotinyl-L-lysyl-[protein] + hydrogencarbonate + ATP = N(6)-carboxybiotinyl-L-lysyl-[protein] + ADP + phosphate + H(+) [RHEA:13501]
Step 1 of 1: acetyl-CoA carboxytransferase (EC 2.1.3.15). Genes: accA (NT01CX_0931, A0PXC6)
  N(6)-carboxybiotinyl-L-lysyl-[protein] + acetyl-CoA = N(6)-biotinyl-L-lysyl-[protein] + malonyl-CoA [RHEA:54728]
